Organism: Lihuaxuella thermophila. Proteins placed by automatic annotation (unreviewed entries).

Sub-pathway: L-kynurenine from L-tryptophan
Step 1 of 2: tryptophan 2,3-dioxygenase (EC 1.13.11.11). Genes: kynA (SAMN05444955_10416, A0A1H8CMD1)
  L-tryptophan + O2 = N-formyl-L-kynurenine [RHEA:24536]
Step 2 of 2: arylformamidase (EC 3.5.1.9). Genes: kynB (SAMN05444955_10418, A0A1H8CQ83)
  N-formyl-L-kynurenine + H2O = L-kynurenine + formate + H(+) [RHEA:13009]

Pathway: L-tryptophan degradation via kynurenine pathway (amino-acid degradation) in Lihuaxuella thermophila.
